# Lipid metabolism > fatty acid metabolism > fatty acid degradation > auxiliary degradation activities > acyl-CoA thioesterase

Organism: Cucumis sativus
Source: MapMan bin assignment (MapMan store resource 536)

Genes assigned to this bin (1):
- csav3_5g034440

Identifier: 5.1.9.5.4
Parent bin: Lipid metabolism > fatty acid metabolism > fatty acid degradation > auxiliary degradation activities
